EMBL GEMs Haematomicrobium sanguinis DSM 21259: Exchange and demand reactions
Organism: Haematomicrobium sanguinis DSM 21259
124 reactions.

Boundary reactions, extracellular space, both ways: D-Glucose; H2O; H+; 2-Phosphoglycolate; L-Leucine; 4-Aminobenzoate; L-Alanine; Chloride; L-alanine-D-glutamate-meso-2,6-diaminoheptanedioate-D-alanine; L-Arabinose; L Arabinitol; 4-Aminobutanoate; Acetoacetate; Acetaldehyde; Choline; N-Acetylneuraminate; Phosphate; Acetyl-cystine-bimane; Ammonium; 2-Oxoglutarate; L-Malate; L-Asparagine; D-Alanine; L-Glutamine; Glycine; L-Serine; L-Threonine; L-Arginine; Cys-Gly; Maltose; Amylose (n=300 repeat units, alpha-1,4-glc); N-Acetyl-D-glucosamine(anhydrous)N-Acetylmuramic acid; D Arabinose; Fe3+; L-Lysine; Ornithine; Potassium; L-Proline; Beta-Alanine; Bimane; Butyrate (n-C4:0); Benzoate; Calcium; Catechol; Choline sulfate; Citrate; Magnesium; Mn2+; Co2+; Zinc; Succinate; CO2; L-Carnitine; Cu2+; O2; L-Glutamate; Cytidine; Diacetyl; Decanoate (n-C10:0); Deoxycytidine; Dodecanoate (n-C12:0); 2-Dehydro-3-deoxy-D-gluconate; D-Serine; Ethanolamine; Formaldehyde; Fe2+; Enterochelin; Fe-enterobactin; Folate; D-Fructose; Fumarate; Sn-Glycero-3-phosphoethanolamine; Glycerophosphoglycerol; Reduced glutathione; D-Gluconate; D Gluconate; Glycerol 3-phosphate; Glycine betaine; Glycolate; Glycogen (n=1500 repeat units) (glc alpha 1,4/6 glc); Glycerol; Guanine; Hydrogen sulfide; Protoheme; L-Histidine; 4-Hydroxyphenylacetate; Hypoxanthine; Taurine; L-Isoleucine; Myo-Inositol; Lactose; Maltoheptaose; Melibiose; L-Methionine; NMN; Nitrite; Nitrate; Uridine; Undecaprenyl diphosphate galactose-rhamnose-mannose-abequose-acetyl; Octanoate (n-C8:0); Phenylacetic acid; (R)-Pantothenate; Propionate (n-C3:0); Phosphonate; L-Prolinylglycine; Putrescine; UDPglucose; Sulfate; L-Valine; Raffinose; Urea; D-Ribose; Salmochelin-S4-Fe-III; Salmochelin-S4; D-Sorbitol; Shikimate; Thymidine; Trehalose; Uracil; Vanillin; Vanillate; D-Xylose.
Boundary reactions, cytosol, leaves the system: 4-Hydroxy-benzyl alcohol; Siroheme.